Organism: Eubacterium coprostanoligenes. Proteins placed by automatic annotation (unreviewed entries).

Sub-pathway: D-xylulose 5-phosphate from L-arabinose (bacterial route)
Step 1 of 3: L-arabinose isomerase (EC 5.3.1.4). Genes: araA (SAMN02745114_00885, A0A1T4LH32)
  beta-L-arabinopyranose = L-ribulose [RHEA:14821]

Pathway: L-arabinose degradation via L-ribulose (carbohydrate degradation) in Eubacterium coprostanoligenes.
